# Glycosphingolipid biosynthesis - lacto and neolacto series - Trachymyrmex septentrionalis
KEGG pathway tsep00601
Organism: Trachymyrmex septentrionalis (Eukaryotes > Animals > Insects > Hymenoptera)
The steps and any description are KEGG's general ones. This genome's genes are matched to them by orthology.
Only part of this genome's gene assignments is listed here.
Class: Metabolism > Glycan biosynthesis and metabolism

## Reactions
- Lc3Cer => Lc4Cer. UDP-D-galactose + Lc3Cer <=> UDP + Lc4Cer (R06006, EC 2.4.1.86). Catalysed by beta-1,3-galactosyltransferase 1: 108750993.
- Lc4Cer => IV2Fuc-Lc4Cer. GDP-L-fucose + Lc4Cer <=> GDP + IV2Fuc-Lc4Cer (R06156, EC 2.4.1.69). Catalysed by galactoside 2-L-fucosyltransferase 1/2: 108747238.
- (Gal)3 (Glc)1 (GlcNAc)1 (Cer)1 => Type IB glycolipid. GDP-L-fucose + G00038 <=> GDP + Type IB glycolipid (R06170, EC 2.4.1.69). Catalysed by galactoside 2-L-fucosyltransferase 1/2: 108747238.
- nLc6Cer => VI2Fuc-nLc6. GDP-L-fucose + nLc6Cer <=> GDP + VI2Fuc-nLc6 (R06035, EC 2.4.1.69). Catalysed by galactoside 2-L-fucosyltransferase 1/2: 108747238.
- IV3Gala-nLc4-Cer => Type II B antigen. GDP-L-fucose + IV3Gala-nLc4-Cer <=> GDP + Type II B antigen (R06027, EC 2.4.1.-). Catalysed by galactoside 2-L-fucosyltransferase 1/2: 108747238.
- Paragloboside => IV2Fuc-nLc4Cer. GDP-L-fucose + Paragloboside <=> GDP + IV2Fuc-nLc4Cer (R06024, EC 2.4.1.69). Catalysed by galactoside 2-L-fucosyltransferase 1/2: 108747238.
- Gal-TypeIIA glycolipid => Type IIIH glycolipid. GDP-L-fucose + Gal-TypeIIA glycolipid <=> GDP + Type IIIH glycolipid (R06031, EC 2.4.1.69). Catalysed by galactoside 2-L-fucosyltransferase 1/2: 108747238.
- (Gal)4 (GalNAc)1 (Glc)1 (GlcNAc)2 (LFuc)1 (Cer)1 => (Gal)4 (GalNAc)1 (Glc)1 (GlcNAc)2 (LFuc)2 (Cer)1. GDP-L-fucose + G00073 <=> GDP + G00074 (R06041, EC 2.4.1.69). Catalysed by galactoside 2-L-fucosyltransferase 1/2: 108747238.
- GDP-L-fucose + iso-nLc8Cer <=> GDP + Monofucosyllactoisooctaosylceramide (R06085, EC 2.4.1.69). Catalysed by galactoside 2-L-fucosyltransferase 1/2: 108747238.
- GDP-L-fucose + Monofucosyllactoisooctaosylceramide <=> GDP + G00079 (R06086, EC 2.4.1.69). Catalysed by galactoside 2-L-fucosyltransferase 1/2: 108747238.
- GDP-L-fucose + iso-nLc8Cer <=> GDP + Monofucosyllactoisooctaosylceramide (R06089, EC 2.4.1.69). Catalysed by galactoside 2-L-fucosyltransferase 1/2: 108747238.
- GDP-L-fucose + Monofucosyllactoisooctaosylceramide <=> GDP + G00079 (R06090, EC 2.4.1.69). Catalysed by galactoside 2-L-fucosyltransferase 1/2: 108747238.
